One subsystem of ecModel_batch (Yeast-Species-GEMs, ec_Lachancea_thermotolerans_GEM), a genome-scale metabolic model of Lachancea thermotolerans: 906 reactions and 38 genes (part 8 of 8).

reaction | equation | compartment | EC | gene rule | PMID
MLCL (1-18:1, 2-16:1, 4-18:1):PC (1-18:1, 2-18:1) acyltransferase, mitochondrial membrane | monolysocardiolipin (1-18:1, 2-16:1, 4-18:1) + phosphatidylcholine (1-18:1, 2-18:1) => 1-acylglycerophosphocholine (18:1) + cardiolipin (1-18:1, 2-16:1, 3-18:1, 4-18:1) | mitochondrial membrane | 2.3.1.23 | TAZ1 [C5DJ90_LACTC] | -
MLCL (1-16:0, 2-18:1, 4-18:1):PC (1-18:1, 2-16:1) acyltransferase, mitochondrial membrane (reversible) | cardiolipin (1-16:0, 2-18:1, 3-16:1, 4-18:1) + 1-acylglycerophosphocholine (18:1) => monolysocardiolipin (1-16:0, 2-18:1, 4-18:1) + phosphatidylcholine (1-18:1, 2-16:1) | mitochondrial membrane | 2.3.1.23 | TAZ1 [C5DJ90_LACTC] | -
MLCL (1-16:0, 2-18:1, 4-18:1):PC (1-16:0, 2-16:1) acyltransferase, mitochondrial membrane | monolysocardiolipin (1-16:0, 2-18:1, 4-18:1) + phosphatidylcholine (1-16:0, 2-16:1) => cardiolipin (1-16:0, 2-18:1, 3-16:1, 4-18:1) + 1-acylglycerophosphocholine (16:0) | mitochondrial membrane | 2.3.1.23 | TAZ1 [C5DJ90_LACTC] | -
CL (1-16:0, 2-18:1, 3-16:1, 4-18:1) phospholipase (1-position), mitochondrial membrane | H2O + cardiolipin (1-16:0, 2-18:1, 3-16:1, 4-18:1) => H+ + palmitate + monolysocardiolipin (2-18:1, 3-16:1, 4-18:1) | mitochondrial membrane | 3.5.1.- | CLD1 [C5DIN7_LACTC] | -
MLCL (1-16:0, 2-18:1, 4-18:1):PC (1-16:0, 2-16:1) acyltransferase, mitochondrial membrane (reversible) | cardiolipin (1-16:0, 2-18:1, 3-16:1, 4-18:1) + 1-acylglycerophosphocholine (16:0) => monolysocardiolipin (1-16:0, 2-18:1, 4-18:1) + phosphatidylcholine (1-16:0, 2-16:1) | mitochondrial membrane | 2.3.1.23 | TAZ1 [C5DJ90_LACTC] | -
MLCL (1-16:0, 2-18:1, 4-18:1):PC (1-16:1, 2-16:1) acyltransferase, mitochondrial membrane | monolysocardiolipin (1-16:0, 2-18:1, 4-18:1) + phosphatidylcholine (1-16:1, 2-16:1) => cardiolipin (1-16:0, 2-18:1, 3-16:1, 4-18:1) + 1-acylglycerophosphocholine (16:1) | mitochondrial membrane | 2.3.1.23 | TAZ1 [C5DJ90_LACTC] | -
MLCL (1-16:0, 2-18:1, 4-18:1):PC (1-16:1, 2-16:1) acyltransferase, mitochondrial membrane (reversible) | cardiolipin (1-16:0, 2-18:1, 3-16:1, 4-18:1) + 1-acylglycerophosphocholine (16:1) => monolysocardiolipin (1-16:0, 2-18:1, 4-18:1) + phosphatidylcholine (1-16:1, 2-16:1) | mitochondrial membrane | 2.3.1.23 | TAZ1 [C5DJ90_LACTC] | -
MLCL (1-16:0, 2-18:1, 4-18:1):PC (1-18:0, 2-16:1) acyltransferase, mitochondrial membrane | monolysocardiolipin (1-16:0, 2-18:1, 4-18:1) + phosphatidylcholine (1-18:0, 2-16:1) => cardiolipin (1-16:0, 2-18:1, 3-16:1, 4-18:1) + 1-acylglycerophosphocholine (18:0) | mitochondrial membrane | 2.3.1.23 | TAZ1 [C5DJ90_LACTC] | -
MLCL (1-16:0, 2-18:1, 4-18:1):PC (1-18:0, 2-16:1) acyltransferase, mitochondrial membrane (reversible) | cardiolipin (1-16:0, 2-18:1, 3-16:1, 4-18:1) + 1-acylglycerophosphocholine (18:0) => monolysocardiolipin (1-16:0, 2-18:1, 4-18:1) + phosphatidylcholine (1-18:0, 2-16:1) | mitochondrial membrane | 2.3.1.23 | TAZ1 [C5DJ90_LACTC] | -
MLCL (1-16:0, 2-18:1, 4-18:1):PC (1-18:1, 2-16:1) acyltransferase, mitochondrial membrane | monolysocardiolipin (1-16:0, 2-18:1, 4-18:1) + phosphatidylcholine (1-18:1, 2-16:1) => cardiolipin (1-16:0, 2-18:1, 3-16:1, 4-18:1) + 1-acylglycerophosphocholine (18:1) | mitochondrial membrane | 2.3.1.23 | TAZ1 [C5DJ90_LACTC] | -
MLCL (1-16:0, 2-18:1, 4-18:1):PC (1-18:1, 2-18:1) acyltransferase, mitochondrial membrane (reversible) | 1-acylglycerophosphocholine (18:1) + cardiolipin (1-16:0, 2-18:1, 3-18:1, 4-18:1) => monolysocardiolipin (1-16:0, 2-18:1, 4-18:1) + phosphatidylcholine (1-18:1, 2-18:1) | mitochondrial membrane | 2.3.1.23 | TAZ1 [C5DJ90_LACTC] | -
MLCL (1-16:0, 2-18:1, 4-18:1):PC (1-16:0, 2-18:1) acyltransferase, mitochondrial membrane | monolysocardiolipin (1-16:0, 2-18:1, 4-18:1) + phosphatidylcholine (1-16:0, 2-18:1) => 1-acylglycerophosphocholine (16:0) + cardiolipin (1-16:0, 2-18:1, 3-18:1, 4-18:1) | mitochondrial membrane | 2.3.1.23 | TAZ1 [C5DJ90_LACTC] | -
MLCL (1-18:0, 2-16:1, 4-18:1):PC (1-16:0, 2-18:1) acyltransferase, mitochondrial membrane (reversible) | 1-acylglycerophosphocholine (16:0) + cardiolipin (1-18:0, 2-16:1, 3-18:1, 4-18:1) => monolysocardiolipin (1-18:0, 2-16:1, 4-18:1) + phosphatidylcholine (1-16:0, 2-18:1) | mitochondrial membrane | 2.3.1.23 | TAZ1 [C5DJ90_LACTC] | -
MLCL (1-18:1, 2-16:1, 4-18:1):PC (1-16:0, 2-18:1) acyltransferase, mitochondrial membrane (reversible) | 1-acylglycerophosphocholine (16:0) + cardiolipin (1-18:1, 2-16:1, 3-18:1, 4-18:1) => monolysocardiolipin (1-18:1, 2-16:1, 4-18:1) + phosphatidylcholine (1-16:0, 2-18:1) | mitochondrial membrane | 2.3.1.23 | TAZ1 [C5DJ90_LACTC] | -
MLCL (1-16:0, 2-18:1, 4-18:1):PC (1-16:0, 2-18:1) acyltransferase, mitochondrial membrane (reversible) | 1-acylglycerophosphocholine (16:0) + cardiolipin (1-16:0, 2-18:1, 3-18:1, 4-18:1) => monolysocardiolipin (1-16:0, 2-18:1, 4-18:1) + phosphatidylcholine (1-16:0, 2-18:1) | mitochondrial membrane | 2.3.1.23 | TAZ1 [C5DJ90_LACTC] | -
MLCL (1-16:0, 2-18:1, 4-18:1):PC (1-16:1, 2-18:1) acyltransferase, mitochondrial membrane | monolysocardiolipin (1-16:0, 2-18:1, 4-18:1) + phosphatidylcholine (1-16:1, 2-18:1) => 1-acylglycerophosphocholine (16:1) + cardiolipin (1-16:0, 2-18:1, 3-18:1, 4-18:1) | mitochondrial membrane | 2.3.1.23 | TAZ1 [C5DJ90_LACTC] | -
MLCL (1-18:0, 2-16:1, 4-18:1):PC (1-16:1, 2-18:1) acyltransferase, mitochondrial membrane (reversible) | 1-acylglycerophosphocholine (16:1) + cardiolipin (1-18:0, 2-16:1, 3-18:1, 4-18:1) => monolysocardiolipin (1-18:0, 2-16:1, 4-18:1) + phosphatidylcholine (1-16:1, 2-18:1) | mitochondrial membrane | 2.3.1.23 | TAZ1 [C5DJ90_LACTC] | -
MLCL (1-16:1, 2-18:1, 4-18:1):PC (1-16:1, 2-18:1) acyltransferase, mitochondrial membrane | monolysocardiolipin (1-16:1, 2-18:1, 4-18:1) + phosphatidylcholine (1-16:1, 2-18:1) => 1-acylglycerophosphocholine (16:1) + cardiolipin (1-16:1, 2-18:1, 3-18:1, 4-18:1) | mitochondrial membrane | 2.3.1.23 | TAZ1 [C5DJ90_LACTC] | -
MLCL (1-18:1, 2-16:1, 4-18:1):PC (1-16:1, 2-18:1) acyltransferase, mitochondrial membrane (reversible) | 1-acylglycerophosphocholine (16:1) + cardiolipin (1-18:1, 2-16:1, 3-18:1, 4-18:1) => monolysocardiolipin (1-18:1, 2-16:1, 4-18:1) + phosphatidylcholine (1-16:1, 2-18:1) | mitochondrial membrane | 2.3.1.23 | TAZ1 [C5DJ90_LACTC] | -
MLCL (1-16:0, 2-18:1, 4-18:1):PC (1-16:1, 2-18:1) acyltransferase, mitochondrial membrane (reversible) | 1-acylglycerophosphocholine (16:1) + cardiolipin (1-16:0, 2-18:1, 3-18:1, 4-18:1) => monolysocardiolipin (1-16:0, 2-18:1, 4-18:1) + phosphatidylcholine (1-16:1, 2-18:1) | mitochondrial membrane | 2.3.1.23 | TAZ1 [C5DJ90_LACTC] | -
MLCL (1-16:0, 2-18:1, 4-18:1):PC (1-18:1, 2-18:1) acyltransferase, mitochondrial membrane | monolysocardiolipin (1-16:0, 2-18:1, 4-18:1) + phosphatidylcholine (1-18:1, 2-18:1) => 1-acylglycerophosphocholine (18:1) + cardiolipin (1-16:0, 2-18:1, 3-18:1, 4-18:1) | mitochondrial membrane | 2.3.1.23 | TAZ1 [C5DJ90_LACTC] | -
MLCL (1-16:1, 2-18:1, 4-18:1):PC (1-18:1, 2-18:1) acyltransferase, mitochondrial membrane (reversible) | 1-acylglycerophosphocholine (18:1) + cardiolipin (1-16:1, 2-18:1, 3-18:1, 4-18:1) => monolysocardiolipin (1-16:1, 2-18:1, 4-18:1) + phosphatidylcholine (1-18:1, 2-18:1) | mitochondrial membrane | 2.3.1.23 | TAZ1 [C5DJ90_LACTC] | -
MLCL (1-16:1, 2-18:1, 4-18:1):PC (1-18:1, 2-18:1) acyltransferase, mitochondrial membrane | monolysocardiolipin (1-16:1, 2-18:1, 4-18:1) + phosphatidylcholine (1-18:1, 2-18:1) => 1-acylglycerophosphocholine (18:1) + cardiolipin (1-16:1, 2-18:1, 3-18:1, 4-18:1) | mitochondrial membrane | 2.3.1.23 | TAZ1 [C5DJ90_LACTC] | -
MLCL (1-16:1, 2-18:1, 4-18:1):PC (1-16:0, 2-18:1) acyltransferase, mitochondrial membrane (reversible) | 1-acylglycerophosphocholine (16:0) + cardiolipin (1-16:1, 2-18:1, 3-18:1, 4-18:1) => monolysocardiolipin (1-16:1, 2-18:1, 4-18:1) + phosphatidylcholine (1-16:0, 2-18:1) | mitochondrial membrane | 2.3.1.23 | TAZ1 [C5DJ90_LACTC] | -
MLCL (1-16:1, 2-18:1, 4-18:1):PC (1-16:1, 2-18:1) acyltransferase, mitochondrial membrane (reversible) | 1-acylglycerophosphocholine (16:1) + cardiolipin (1-16:1, 2-18:1, 3-18:1, 4-18:1) => monolysocardiolipin (1-16:1, 2-18:1, 4-18:1) + phosphatidylcholine (1-16:1, 2-18:1) | mitochondrial membrane | 2.3.1.23 | TAZ1 [C5DJ90_LACTC] | -
MLCL (1-16:1, 2-18:1, 4-18:1):PC (1-18:0, 2-18:1) acyltransferase, mitochondrial membrane (reversible) | 1-acylglycerophosphocholine (18:0) + cardiolipin (1-16:1, 2-18:1, 3-18:1, 4-18:1) => monolysocardiolipin (1-16:1, 2-18:1, 4-18:1) + phosphatidylcholine (1-18:0, 2-18:1) | mitochondrial membrane | 2.3.1.23 | TAZ1 [C5DJ90_LACTC] | -
MLCL (1-16:0, 2-18:1, 4-18:1):PC (1-18:0, 2-18:1) acyltransferase, mitochondrial membrane (reversible) | 1-acylglycerophosphocholine (18:0) + cardiolipin (1-16:0, 2-18:1, 3-18:1, 4-18:1) => monolysocardiolipin (1-16:0, 2-18:1, 4-18:1) + phosphatidylcholine (1-18:0, 2-18:1) | mitochondrial membrane | 2.3.1.23 | TAZ1 [C5DJ90_LACTC] | -
CL (1-16:0, 2-16:1, 3-16:0, 4-16:1) phospholipase (3-position), mitochondrial membrane | H2O + cardiolipin (1-16:0, 2-16:1, 3-16:0, 4-16:1) => H+ + palmitate + monolysocardiolipin (1-16:0, 2-16:1, 4-16:1) | mitochondrial membrane | 3.5.1.- | CLD1 [C5DIN7_LACTC] | -
CL synthase (1-16:1, 2-16:1, 3-16:0, 4-16:1), mitochondrial membrane | CDP-diacylglycerol (1-16:1, 2-16:1) + phosphatidylglycerol (1-16:0, 2-16:1) => H+ + CMP + cardiolipin (1-16:1, 2-16:1, 3-16:0, 4-16:1) | mitochondrial membrane | 2.7.8.41 | CRD1 [C5E243_LACTC] | -
CL synthase (1-18:0, 2-16:1, 3-16:0, 4-16:1), mitochondrial membrane | CDP-diacylglycerol (1-18:0, 2-16:1) + phosphatidylglycerol (1-16:0, 2-16:1) => H+ + CMP + cardiolipin (1-18:0, 2-16:1, 3-16:0, 4-16:1) | mitochondrial membrane | 2.7.8.41 | CRD1 [C5E243_LACTC] | -
CL (1-18:0, 2-16:1, 3-16:0, 4-16:1) phospholipase (1-position), mitochondrial membrane | H2O + cardiolipin (1-18:0, 2-16:1, 3-16:0, 4-16:1) => H+ + monolysocardiolipin (2-16:1, 3-16:0, 4-16:1) + stearate | mitochondrial membrane | 3.5.1.- | CLD1 [C5DIN7_LACTC] | -
CL (1-18:0, 2-16:1, 3-16:0, 4-16:1) phospholipase (3-position), mitochondrial membrane | H2O + cardiolipin (1-18:0, 2-16:1, 3-16:0, 4-16:1) => H+ + palmitate + monolysocardiolipin (1-18:0, 2-16:1, 4-16:1) | mitochondrial membrane | 3.5.1.- | CLD1 [C5DIN7_LACTC] | -
CL synthase (1-18:1, 2-16:1, 3-16:0, 4-16:1), mitochondrial membrane | CDP-diacylglycerol (1-18:1, 2-16:1) + phosphatidylglycerol (1-16:0, 2-16:1) => H+ + CMP + cardiolipin (1-18:1, 2-16:1, 3-16:0, 4-16:1) | mitochondrial membrane | 2.7.8.41 | CRD1 [C5E243_LACTC] | -
CL synthase (1-16:0, 2-18:1, 3-16:0, 4-16:1), mitochondrial membrane | CDP-diacylglycerol (1-16:0, 2-18:1) + phosphatidylglycerol (1-16:0, 2-16:1) => H+ + CMP + cardiolipin (1-16:0, 2-18:1, 3-16:0, 4-16:1) | mitochondrial membrane | 2.7.8.41 | CRD1 [C5E243_LACTC] | -
CL (1-16:0, 2-18:1, 3-16:0, 4-16:1) phospholipase (1-position), mitochondrial membrane | H2O + cardiolipin (1-16:0, 2-18:1, 3-16:0, 4-16:1) => H+ + palmitate + monolysocardiolipin (2-18:1, 3-16:0, 4-16:1) | mitochondrial membrane | 3.5.1.- | CLD1 [C5DIN7_LACTC] | -
CL (1-16:0, 2-18:1, 3-16:0, 4-16:1) phospholipase (3-position), mitochondrial membrane | H2O + cardiolipin (1-16:0, 2-18:1, 3-16:0, 4-16:1) => H+ + palmitate + monolysocardiolipin (1-16:0, 2-18:1, 4-16:1) | mitochondrial membrane | 3.5.1.- | CLD1 [C5DIN7_LACTC] | -
CL synthase (1-16:1, 2-18:1, 3-16:0, 4-16:1), mitochondrial membrane | CDP-diacylglycerol (1-16:1, 2-18:1) + phosphatidylglycerol (1-16:0, 2-16:1) => H+ + CMP + cardiolipin (1-16:1, 2-18:1, 3-16:0, 4-16:1) | mitochondrial membrane | 2.7.8.41 | CRD1 [C5E243_LACTC] | -
PG phospholipase C (1-16:0, 2-16:1), mitochondrial membrane | H2O + phosphatidylglycerol (1-16:0, 2-16:1) => H+ + glycerol 3-phosphate + diglyceride (1-16:0, 2-16:1) | mitochondrial membrane | 3.1.4.- | PGC1 [C5E2D8_LACTC] | -
phosphatidylglycerolphosphate synthase (1-16:0, 2-16:1), mitochondrial membrane (No1) | CDP-diacylglycerol (1-16:0, 2-16:1) [mitochondrial membrane] + glycerol 3-phosphate [mitochondrial membrane] + 0.00011871 prot_C5E3D3 [cytoplasm] => H+ [mitochondrial membrane] + CMP [mitochondrial membrane] + 3-(3-sn-phosphatidyl)-sn-glycerol 1-phosphate (1-16:0, 2-16:1) [mitochondrial membrane] | several | - | PGS1 [C5E3D3_LACTC] | -
phosphatidylglycerolphosphate synthase (1-16:1, 2-16:1), mitochondrial membrane (No1) | CDP-diacylglycerol (1-16:1, 2-16:1) [mitochondrial membrane] + glycerol 3-phosphate [mitochondrial membrane] + 0.00011871 prot_C5E3D3 [cytoplasm] => H+ [mitochondrial membrane] + CMP [mitochondrial membrane] + 3-(3-sn-phosphatidyl)-sn-glycerol 1-phosphate (1-16:1, 2-16:1) [mitochondrial membrane] | several | - | PGS1 [C5E3D3_LACTC] | -
PGP phosphatase (1-16:1, 2-16:1), mitochondrial membrane | 3-(3-sn-phosphatidyl)-sn-glycerol 1-phosphate (1-16:1, 2-16:1) + H2O => phosphate + phosphatidylglycerol (1-16:1, 2-16:1) | mitochondrial membrane | 3.1.3.27 | GEP4 [C5DH98_LACTC] | -
CL synthase (1-16:0, 2-16:1, 3-16:1, 4-16:1), mitochondrial membrane | CDP-diacylglycerol (1-16:0, 2-16:1) + phosphatidylglycerol (1-16:1, 2-16:1) => H+ + CMP + cardiolipin (1-16:0, 2-16:1, 3-16:1, 4-16:1) | mitochondrial membrane | 2.7.8.41 | CRD1 [C5E243_LACTC] | -
CL synthase (1-16:1, 2-16:1, 3-16:1, 4-16:1), mitochondrial membrane | CDP-diacylglycerol (1-16:1, 2-16:1) + phosphatidylglycerol (1-16:1, 2-16:1) => H+ + CMP + cardiolipin (1-16:1, 2-16:1, 3-16:1, 4-16:1) | mitochondrial membrane | 2.7.8.41 | CRD1 [C5E243_LACTC] | -
CL synthase (1-18:0, 2-16:1, 3-16:1, 4-16:1), mitochondrial membrane | CDP-diacylglycerol (1-18:0, 2-16:1) + phosphatidylglycerol (1-16:1, 2-16:1) => H+ + CMP + cardiolipin (1-18:0, 2-16:1, 3-16:1, 4-16:1) | mitochondrial membrane | 2.7.8.41 | CRD1 [C5E243_LACTC] | -
CL synthase (1-18:1, 2-16:1, 3-16:1, 4-16:1), mitochondrial membrane | CDP-diacylglycerol (1-18:1, 2-16:1) + phosphatidylglycerol (1-16:1, 2-16:1) => H+ + CMP + cardiolipin (1-18:1, 2-16:1, 3-16:1, 4-16:1) | mitochondrial membrane | 2.7.8.41 | CRD1 [C5E243_LACTC] | -
CL synthase (1-16:0, 2-18:1, 3-16:1, 4-16:1), mitochondrial membrane | CDP-diacylglycerol (1-16:0, 2-18:1) + phosphatidylglycerol (1-16:1, 2-16:1) => H+ + CMP + cardiolipin (1-16:0, 2-18:1, 3-16:1, 4-16:1) | mitochondrial membrane | 2.7.8.41 | CRD1 [C5E243_LACTC] | -
CL synthase (1-16:1, 2-18:1, 3-16:1, 4-16:1), mitochondrial membrane | CDP-diacylglycerol (1-16:1, 2-18:1) + phosphatidylglycerol (1-16:1, 2-16:1) => H+ + CMP + cardiolipin (1-16:1, 2-18:1, 3-16:1, 4-16:1) | mitochondrial membrane | 2.7.8.41 | CRD1 [C5E243_LACTC] | -
PG phospholipase C (1-16:1, 2-16:1), mitochondrial membrane | H2O + phosphatidylglycerol (1-16:1, 2-16:1) => H+ + glycerol 3-phosphate + diglyceride (1-16:1, 2-16:1) | mitochondrial membrane | 3.1.4.- | PGC1 [C5E2D8_LACTC] | -
phosphatidylglycerolphosphate synthase (1-18:0, 2-16:1), mitochondrial membrane (No1) | CDP-diacylglycerol (1-18:0, 2-16:1) [mitochondrial membrane] + glycerol 3-phosphate [mitochondrial membrane] + 0.00011871 prot_C5E3D3 [cytoplasm] => H+ [mitochondrial membrane] + CMP [mitochondrial membrane] + 3-(3-sn-phosphatidyl)-sn-glycerol 1-phosphate (1-18:0, 2-16:1) [mitochondrial membrane] | several | - | PGS1 [C5E3D3_LACTC] | -
PGP phosphatase (1-18:0, 2-16:1), mitochondrial membrane | 3-(3-sn-phosphatidyl)-sn-glycerol 1-phosphate (1-18:0, 2-16:1) + H2O => phosphate + phosphatidylglycerol (1-18:0, 2-16:1) | mitochondrial membrane | 3.1.3.27 | GEP4 [C5DH98_LACTC] | -
CL synthase (1-16:0, 2-16:1, 3-18:0, 4-16:1), mitochondrial membrane | CDP-diacylglycerol (1-16:0, 2-16:1) + phosphatidylglycerol (1-18:0, 2-16:1) => H+ + CMP + cardiolipin (1-16:0, 2-16:1, 3-18:0, 4-16:1) | mitochondrial membrane | 2.7.8.41 | CRD1 [C5E243_LACTC] | -
CL (1-16:0, 2-16:1, 3-18:0, 4-16:1) phospholipase (1-position), mitochondrial membrane | H2O + cardiolipin (1-16:0, 2-16:1, 3-18:0, 4-16:1) => H+ + palmitate + monolysocardiolipin (2-16:1, 3-18:0, 4-16:1) | mitochondrial membrane | 3.5.1.- | CLD1 [C5DIN7_LACTC] | -
CL (1-16:0, 2-16:1, 3-18:0, 4-16:1) phospholipase (3-position), mitochondrial membrane | H2O + cardiolipin (1-16:0, 2-16:1, 3-18:0, 4-16:1) => H+ + stearate + monolysocardiolipin (1-16:0, 2-16:1, 4-16:1) | mitochondrial membrane | 3.5.1.- | CLD1 [C5DIN7_LACTC] | -
CL synthase (1-16:1, 2-16:1, 3-18:0, 4-16:1), mitochondrial membrane | CDP-diacylglycerol (1-16:1, 2-16:1) + phosphatidylglycerol (1-18:0, 2-16:1) => H+ + CMP + cardiolipin (1-16:1, 2-16:1, 3-18:0, 4-16:1) | mitochondrial membrane | 2.7.8.41 | CRD1 [C5E243_LACTC] | -
CL synthase (1-18:0, 2-16:1, 3-18:0, 4-16:1), mitochondrial membrane | CDP-diacylglycerol (1-18:0, 2-16:1) + phosphatidylglycerol (1-18:0, 2-16:1) => H+ + CMP + cardiolipin (1-18:0, 2-16:1, 3-18:0, 4-16:1) | mitochondrial membrane | 2.7.8.41 | CRD1 [C5E243_LACTC] | -
CL (1-18:0, 2-16:1, 3-18:0, 4-16:1) phospholipase (1-position), mitochondrial membrane | H2O + cardiolipin (1-18:0, 2-16:1, 3-18:0, 4-16:1) => H+ + monolysocardiolipin (2-16:1, 3-18:0, 4-16:1) + stearate | mitochondrial membrane | 3.5.1.- | CLD1 [C5DIN7_LACTC] | -
CL (1-18:0, 2-16:1, 3-18:0, 4-16:1) phospholipase (3-position), mitochondrial membrane | H2O + cardiolipin (1-18:0, 2-16:1, 3-18:0, 4-16:1) => H+ + stearate + monolysocardiolipin (1-18:0, 2-16:1, 4-16:1) | mitochondrial membrane | 3.5.1.- | CLD1 [C5DIN7_LACTC] | -
CL synthase (1-18:1, 2-16:1, 3-18:0, 4-16:1), mitochondrial membrane | CDP-diacylglycerol (1-18:1, 2-16:1) + phosphatidylglycerol (1-18:0, 2-16:1) => H+ + CMP + cardiolipin (1-18:1, 2-16:1, 3-18:0, 4-16:1) | mitochondrial membrane | 2.7.8.41 | CRD1 [C5E243_LACTC] | -
CL synthase (1-16:0, 2-18:1, 3-18:0, 4-16:1), mitochondrial membrane | CDP-diacylglycerol (1-16:0, 2-18:1) + phosphatidylglycerol (1-18:0, 2-16:1) => H+ + CMP + cardiolipin (1-16:0, 2-18:1, 3-18:0, 4-16:1) | mitochondrial membrane | 2.7.8.41 | CRD1 [C5E243_LACTC] | -
CL (1-16:0, 2-18:1, 3-18:0, 4-16:1) phospholipase (1-position), mitochondrial membrane | H2O + cardiolipin (1-16:0, 2-18:1, 3-18:0, 4-16:1) => H+ + palmitate + monolysocardiolipin (2-18:1, 3-18:0, 4-16:1) | mitochondrial membrane | 3.5.1.- | CLD1 [C5DIN7_LACTC] | -
CL (1-16:0, 2-18:1, 3-18:0, 4-16:1) phospholipase (3-position), mitochondrial membrane | H2O + cardiolipin (1-16:0, 2-18:1, 3-18:0, 4-16:1) => H+ + stearate + monolysocardiolipin (1-16:0, 2-18:1, 4-16:1) | mitochondrial membrane | 3.5.1.- | CLD1 [C5DIN7_LACTC] | -
CL synthase (1-16:1, 2-18:1, 3-18:0, 4-16:1), mitochondrial membrane | CDP-diacylglycerol (1-16:1, 2-18:1) + phosphatidylglycerol (1-18:0, 2-16:1) => H+ + CMP + cardiolipin (1-16:1, 2-18:1, 3-18:0, 4-16:1) | mitochondrial membrane | 2.7.8.41 | CRD1 [C5E243_LACTC] | -
PG phospholipase C (1-18:0, 2-16:1), mitochondrial membrane | H2O + phosphatidylglycerol (1-18:0, 2-16:1) => H+ + glycerol 3-phosphate + diglyceride (1-18:0, 2-16:1) | mitochondrial membrane | 3.1.4.- | PGC1 [C5E2D8_LACTC] | -
phosphatidylglycerolphosphate synthase (1-18:1, 2-16:1), mitochondrial membrane (No1) | CDP-diacylglycerol (1-18:1, 2-16:1) [mitochondrial membrane] + glycerol 3-phosphate [mitochondrial membrane] + 0.00011871 prot_C5E3D3 [cytoplasm] => H+ [mitochondrial membrane] + CMP [mitochondrial membrane] + 3-(3-sn-phosphatidyl)-sn-glycerol 1-phosphate (1-18:1, 2-16:1) [mitochondrial membrane] | several | - | PGS1 [C5E3D3_LACTC] | -
PGP phosphatase (1-18:1, 2-16:1), mitochondrial membrane | 3-(3-sn-phosphatidyl)-sn-glycerol 1-phosphate (1-18:1, 2-16:1) + H2O => phosphate + phosphatidylglycerol (1-18:1, 2-16:1) | mitochondrial membrane | 3.1.3.27 | GEP4 [C5DH98_LACTC] | -
CL synthase (1-16:0, 2-16:1, 3-18:1, 4-16:1), mitochondrial membrane | CDP-diacylglycerol (1-16:0, 2-16:1) + phosphatidylglycerol (1-18:1, 2-16:1) => H+ + CMP + cardiolipin (1-16:0, 2-16:1, 3-18:1, 4-16:1) | mitochondrial membrane | 2.7.8.41 | CRD1 [C5E243_LACTC] | -
CL synthase (1-16:1, 2-16:1, 3-18:1, 4-16:1), mitochondrial membrane | CDP-diacylglycerol (1-16:1, 2-16:1) + phosphatidylglycerol (1-18:1, 2-16:1) => H+ + CMP + cardiolipin (1-16:1, 2-16:1, 3-18:1, 4-16:1) | mitochondrial membrane | 2.7.8.41 | CRD1 [C5E243_LACTC] | -
CL synthase (1-18:0, 2-16:1, 3-18:1, 4-16:1), mitochondrial membrane | CDP-diacylglycerol (1-18:0, 2-16:1) + phosphatidylglycerol (1-18:1, 2-16:1) => H+ + CMP + cardiolipin (1-18:0, 2-16:1, 3-18:1, 4-16:1) | mitochondrial membrane | 2.7.8.41 | CRD1 [C5E243_LACTC] | -
CL synthase (1-18:1, 2-16:1, 3-18:1, 4-16:1), mitochondrial membrane | CDP-diacylglycerol (1-18:1, 2-16:1) + phosphatidylglycerol (1-18:1, 2-16:1) => H+ + CMP + cardiolipin (1-18:1, 2-16:1, 3-18:1, 4-16:1) | mitochondrial membrane | 2.7.8.41 | CRD1 [C5E243_LACTC] | -
CL synthase (1-16:0, 2-18:1, 3-18:1, 4-16:1), mitochondrial membrane | CDP-diacylglycerol (1-16:0, 2-18:1) + phosphatidylglycerol (1-18:1, 2-16:1) => H+ + CMP + cardiolipin (1-16:0, 2-18:1, 3-18:1, 4-16:1) | mitochondrial membrane | 2.7.8.41 | CRD1 [C5E243_LACTC] | -
CL synthase (1-16:1, 2-18:1, 3-18:1, 4-16:1), mitochondrial membrane | CDP-diacylglycerol (1-16:1, 2-18:1) + phosphatidylglycerol (1-18:1, 2-16:1) => H+ + CMP + cardiolipin (1-16:1, 2-18:1, 3-18:1, 4-16:1) | mitochondrial membrane | 2.7.8.41 | CRD1 [C5E243_LACTC] | -
PG phospholipase C (1-18:1, 2-16:1), mitochondrial membrane | H2O + phosphatidylglycerol (1-18:1, 2-16:1) => H+ + glycerol 3-phosphate + diglyceride (1-18:1, 2-16:1) | mitochondrial membrane | 3.1.4.- | PGC1 [C5E2D8_LACTC] | -
phosphatidylglycerolphosphate synthase (1-16:0, 2-18:1), mitochondrial membrane (No1) | CDP-diacylglycerol (1-16:0, 2-18:1) [mitochondrial membrane] + glycerol 3-phosphate [mitochondrial membrane] + 0.00011871 prot_C5E3D3 [cytoplasm] => H+ [mitochondrial membrane] + CMP [mitochondrial membrane] + 3-(3-sn-phosphatidyl)-sn-glycerol 1-phosphate (1-16:0, 2-18:1) [mitochondrial membrane] | several | - | PGS1 [C5E3D3_LACTC] | -
PGP phosphatase (1-16:0, 2-18:1), mitochondrial membrane | 3-(3-sn-phosphatidyl)-sn-glycerol 1-phosphate (1-16:0, 2-18:1) + H2O => phosphate + phosphatidylglycerol (1-16:0, 2-18:1) | mitochondrial membrane | 3.1.3.27 | GEP4 [C5DH98_LACTC] | -
CL synthase (1-16:0, 2-16:1, 3-16:0, 4-18:1), mitochondrial membrane | CDP-diacylglycerol (1-16:0, 2-16:1) + phosphatidylglycerol (1-16:0, 2-18:1) => H+ + CMP + cardiolipin (1-16:0, 2-16:1, 3-16:0, 4-18:1) | mitochondrial membrane | 2.7.8.41 | CRD1 [C5E243_LACTC] | -
CL (1-16:0, 2-16:1, 3-16:0, 4-18:1) phospholipase (1-position), mitochondrial membrane | H2O + cardiolipin (1-16:0, 2-16:1, 3-16:0, 4-18:1) => H+ + palmitate + monolysocardiolipin (2-16:1, 3-16:0, 4-18:1) | mitochondrial membrane | 3.5.1.- | CLD1 [C5DIN7_LACTC] | -
CL (1-16:0, 2-16:1, 3-16:0, 4-18:1) phospholipase (3-position), mitochondrial membrane | H2O + cardiolipin (1-16:0, 2-16:1, 3-16:0, 4-18:1) => H+ + palmitate + monolysocardiolipin (1-16:0, 2-16:1, 4-18:1) | mitochondrial membrane | 3.5.1.- | CLD1 [C5DIN7_LACTC] | -
CL synthase (1-16:1, 2-16:1, 3-16:0, 4-18:1), mitochondrial membrane | CDP-diacylglycerol (1-16:1, 2-16:1) + phosphatidylglycerol (1-16:0, 2-18:1) => H+ + CMP + cardiolipin (1-16:1, 2-16:1, 3-16:0, 4-18:1) | mitochondrial membrane | 2.7.8.41 | CRD1 [C5E243_LACTC] | -
CL synthase (1-18:0, 2-16:1, 3-16:0, 4-18:1), mitochondrial membrane | CDP-diacylglycerol (1-18:0, 2-16:1) + phosphatidylglycerol (1-16:0, 2-18:1) => H+ + CMP + cardiolipin (1-18:0, 2-16:1, 3-16:0, 4-18:1) | mitochondrial membrane | 2.7.8.41 | CRD1 [C5E243_LACTC] | -
CL (1-18:0, 2-16:1, 3-16:0, 4-18:1) phospholipase (1-position), mitochondrial membrane | H2O + cardiolipin (1-18:0, 2-16:1, 3-16:0, 4-18:1) => H+ + monolysocardiolipin (2-16:1, 3-16:0, 4-18:1) + stearate | mitochondrial membrane | 3.5.1.- | CLD1 [C5DIN7_LACTC] | -
CL (1-18:0, 2-16:1, 3-16:0, 4-18:1) phospholipase (3-position), mitochondrial membrane | H2O + cardiolipin (1-18:0, 2-16:1, 3-16:0, 4-18:1) => H+ + palmitate + monolysocardiolipin (1-18:0, 2-16:1, 4-18:1) | mitochondrial membrane | 3.5.1.- | CLD1 [C5DIN7_LACTC] | -
CL synthase (1-18:1, 2-16:1, 3-16:0, 4-18:1), mitochondrial membrane | CDP-diacylglycerol (1-18:1, 2-16:1) + phosphatidylglycerol (1-16:0, 2-18:1) => H+ + CMP + cardiolipin (1-18:1, 2-16:1, 3-16:0, 4-18:1) | mitochondrial membrane | 2.7.8.41 | CRD1 [C5E243_LACTC] | -
CL synthase (1-16:0, 2-18:1, 3-16:0, 4-18:1), mitochondrial membrane | CDP-diacylglycerol (1-16:0, 2-18:1) + phosphatidylglycerol (1-16:0, 2-18:1) => H+ + CMP + cardiolipin (1-16:0, 2-18:1, 3-16:0, 4-18:1) | mitochondrial membrane | 2.7.8.41 | CRD1 [C5E243_LACTC] | -
CL (1-16:0, 2-18:1, 3-16:0, 4-18:1) phospholipase (1-position), mitochondrial membrane | H2O + cardiolipin (1-16:0, 2-18:1, 3-16:0, 4-18:1) => H+ + palmitate + monolysocardiolipin (2-18:1, 3-16:0, 4-18:1) | mitochondrial membrane | 3.5.1.- | CLD1 [C5DIN7_LACTC] | -
CL (1-16:0, 2-18:1, 3-16:0, 4-18:1) phospholipase (3-position), mitochondrial membrane | H2O + cardiolipin (1-16:0, 2-18:1, 3-16:0, 4-18:1) => H+ + palmitate + monolysocardiolipin (1-16:0, 2-18:1, 4-18:1) | mitochondrial membrane | 3.5.1.- | CLD1 [C5DIN7_LACTC] | -
CL synthase (1-16:1, 2-18:1, 3-16:0, 4-18:1), mitochondrial membrane | CDP-diacylglycerol (1-16:1, 2-18:1) + phosphatidylglycerol (1-16:0, 2-18:1) => H+ + CMP + cardiolipin (1-16:1, 2-18:1, 3-16:0, 4-18:1) | mitochondrial membrane | 2.7.8.41 | CRD1 [C5E243_LACTC] | -
PG phospholipase C (1-16:0, 2-18:1), mitochondrial membrane | H2O + phosphatidylglycerol (1-16:0, 2-18:1) => H+ + glycerol 3-phosphate + diglyceride (1-16:0, 2-18:1) | mitochondrial membrane | 3.1.4.- | PGC1 [C5E2D8_LACTC] | -
phosphatidylglycerolphosphate synthase (1-16:1, 2-18:1), mitochondrial membrane (No1) | CDP-diacylglycerol (1-16:1, 2-18:1) [mitochondrial membrane] + glycerol 3-phosphate [mitochondrial membrane] + 0.00011871 prot_C5E3D3 [cytoplasm] => H+ [mitochondrial membrane] + CMP [mitochondrial membrane] + 3-(3-sn-phosphatidyl)-sn-glycerol 1-phosphate (1-16:1, 2-18:1) [mitochondrial membrane] | several | - | PGS1 [C5E3D3_LACTC] | -
PGP phosphatase (1-16:1, 2-18:1), mitochondrial membrane | 3-(3-sn-phosphatidyl)-sn-glycerol 1-phosphate (1-16:1, 2-18:1) + H2O => phosphate + phosphatidylglycerol (1-16:1, 2-18:1) | mitochondrial membrane | 3.1.3.27 | GEP4 [C5DH98_LACTC] | -
CL synthase (1-16:0, 2-16:1, 3-16:1, 4-18:1), mitochondrial membrane | CDP-diacylglycerol (1-16:0, 2-16:1) + phosphatidylglycerol (1-16:1, 2-18:1) => H+ + CMP + cardiolipin (1-16:0, 2-16:1, 3-16:1, 4-18:1) | mitochondrial membrane | 2.7.8.41 | CRD1 [C5E243_LACTC] | -
CL synthase (1-16:1, 2-16:1, 3-16:1, 4-18:1), mitochondrial membrane | CDP-diacylglycerol (1-16:1, 2-16:1) + phosphatidylglycerol (1-16:1, 2-18:1) => H+ + CMP + cardiolipin (1-16:1, 2-16:1, 3-16:1, 4-18:1) | mitochondrial membrane | 2.7.8.41 | CRD1 [C5E243_LACTC] | -
CL synthase (1-18:0, 2-16:1, 3-16:1, 4-18:1), mitochondrial membrane | CDP-diacylglycerol (1-18:0, 2-16:1) + phosphatidylglycerol (1-16:1, 2-18:1) => H+ + CMP + cardiolipin (1-18:0, 2-16:1, 3-16:1, 4-18:1) | mitochondrial membrane | 2.7.8.41 | CRD1 [C5E243_LACTC] | -
CL synthase (1-18:1, 2-16:1, 3-16:1, 4-18:1), mitochondrial membrane | CDP-diacylglycerol (1-18:1, 2-16:1) + phosphatidylglycerol (1-16:1, 2-18:1) => H+ + CMP + cardiolipin (1-18:1, 2-16:1, 3-16:1, 4-18:1) | mitochondrial membrane | 2.7.8.41 | CRD1 [C5E243_LACTC] | -
CL synthase (1-16:0, 2-18:1, 3-16:1, 4-18:1), mitochondrial membrane | CDP-diacylglycerol (1-16:0, 2-18:1) + phosphatidylglycerol (1-16:1, 2-18:1) => H+ + CMP + cardiolipin (1-16:0, 2-18:1, 3-16:1, 4-18:1) | mitochondrial membrane | 2.7.8.41 | CRD1 [C5E243_LACTC] | -
CL synthase (1-16:1, 2-18:1, 3-16:1, 4-18:1), mitochondrial membrane | CDP-diacylglycerol (1-16:1, 2-18:1) + phosphatidylglycerol (1-16:1, 2-18:1) => H+ + CMP + cardiolipin (1-16:1, 2-18:1, 3-16:1, 4-18:1) | mitochondrial membrane | 2.7.8.41 | CRD1 [C5E243_LACTC] | -
PG phospholipase C (1-16:1, 2-18:1), mitochondrial membrane | H2O + phosphatidylglycerol (1-16:1, 2-18:1) => H+ + glycerol 3-phosphate + diglyceride (1-16:1, 2-18:1) | mitochondrial membrane | 3.1.4.- | PGC1 [C5E2D8_LACTC] | -
glycerol-3-phosphate dehydrogenase (fad) (No1) | FAD [mitochondrion] + glycerol 3-phosphate [mitochondrion] + 8.3417e-06 prot_C5DH26 [cytoplasm] => dihydroxyacetone phosphate [mitochondrion] + FADH2 [mitochondrion] | several | - | GUT2 [C5DH26_LACTC] | -
glycerol-3-phosphate dehydrogenase (NAD) (No1) | dihydroxyacetone phosphate [mitochondrion] + H+ [mitochondrion] + NADH [mitochondrion] + 7.1225e-07 prot_C5DKQ4 [cytoplasm] => glycerol 3-phosphate [mitochondrion] + NAD [mitochondrion] | several | - | GPD2 [C5DKQ4_LACTC] | -
CDP-diacylglycerol synthase (1-16:0, 2-16:1), mitochondrial membrane (No1) | phosphatidate (1-16:0, 2-16:1) [mitochondrial membrane] + CTP [mitochondrial membrane] + H+ [mitochondrial membrane] + 3.1141e-05 prot_C5DEG2 [cytoplasm] => diphosphate [mitochondrial membrane] + CDP-diacylglycerol (1-16:0, 2-16:1) [mitochondrial membrane] | several | - | CDS1 [C5DEG2_LACTC] | -
CDP-diacylglycerol synthase (1-16:0, 2-16:1), mitochondrial membrane (reversible) (No1) | diphosphate [mitochondrial membrane] + CDP-diacylglycerol (1-16:0, 2-16:1) [mitochondrial membrane] + 3.1141e-05 prot_C5DEG2 [cytoplasm] => phosphatidate (1-16:0, 2-16:1) [mitochondrial membrane] + CTP [mitochondrial membrane] + H+ [mitochondrial membrane] | several | - | CDS1 [C5DEG2_LACTC] | -
CDP-diacylglycerol synthase (1-16:1, 2-16:1), mitochondrial membrane (No1) | CTP [mitochondrial membrane] + H+ [mitochondrial membrane] + phosphatidate (1-16:1, 2-16:1) [mitochondrial membrane] + 3.1141e-05 prot_C5DEG2 [cytoplasm] => diphosphate [mitochondrial membrane] + CDP-diacylglycerol (1-16:1, 2-16:1) [mitochondrial membrane] | several | - | CDS1 [C5DEG2_LACTC] | -
CDP-diacylglycerol synthase (1-16:1, 2-16:1), mitochondrial membrane (reversible) (No1) | diphosphate [mitochondrial membrane] + CDP-diacylglycerol (1-16:1, 2-16:1) [mitochondrial membrane] + 3.1141e-05 prot_C5DEG2 [cytoplasm] => CTP [mitochondrial membrane] + H+ [mitochondrial membrane] + phosphatidate (1-16:1, 2-16:1) [mitochondrial membrane] | several | - | CDS1 [C5DEG2_LACTC] | -
CDP-diacylglycerol synthase (1-18:0, 2-16:1), mitochondrial membrane (No1) | CTP [mitochondrial membrane] + H+ [mitochondrial membrane] + phosphatidate (1-18:0, 2-16:1) [mitochondrial membrane] + 3.1141e-05 prot_C5DEG2 [cytoplasm] => diphosphate [mitochondrial membrane] + CDP-diacylglycerol (1-18:0, 2-16:1) [mitochondrial membrane] | several | - | CDS1 [C5DEG2_LACTC] | -
CDP-diacylglycerol synthase (1-18:0, 2-16:1), mitochondrial membrane (reversible) (No1) | diphosphate [mitochondrial membrane] + CDP-diacylglycerol (1-18:0, 2-16:1) [mitochondrial membrane] + 3.1141e-05 prot_C5DEG2 [cytoplasm] => CTP [mitochondrial membrane] + H+ [mitochondrial membrane] + phosphatidate (1-18:0, 2-16:1) [mitochondrial membrane] | several | - | CDS1 [C5DEG2_LACTC] | -
CDP-diacylglycerol synthase (1-18:1, 2-16:1), mitochondrial membrane (No1) | CTP [mitochondrial membrane] + H+ [mitochondrial membrane] + phosphatidate (1-18:1, 2-16:1) [mitochondrial membrane] + 3.1141e-05 prot_C5DEG2 [cytoplasm] => diphosphate [mitochondrial membrane] + CDP-diacylglycerol (1-18:1, 2-16:1) [mitochondrial membrane] | several | - | CDS1 [C5DEG2_LACTC] | -
CDP-diacylglycerol synthase (1-18:1, 2-16:1), mitochondrial membrane (reversible) (No1) | diphosphate [mitochondrial membrane] + CDP-diacylglycerol (1-18:1, 2-16:1) [mitochondrial membrane] + 3.1141e-05 prot_C5DEG2 [cytoplasm] => CTP [mitochondrial membrane] + H+ [mitochondrial membrane] + phosphatidate (1-18:1, 2-16:1) [mitochondrial membrane] | several | - | CDS1 [C5DEG2_LACTC] | -
CDP-diacylglycerol synthase (1-16:0, 2-18:1), mitochondrial membrane (No1) | CTP [mitochondrial membrane] + H+ [mitochondrial membrane] + phosphatidate (1-16:0, 2-18:1) [mitochondrial membrane] + 3.1141e-05 prot_C5DEG2 [cytoplasm] => diphosphate [mitochondrial membrane] + CDP-diacylglycerol (1-16:0, 2-18:1) [mitochondrial membrane] | several | - | CDS1 [C5DEG2_LACTC] | -
CDP-diacylglycerol synthase (1-16:0, 2-18:1), mitochondrial membrane (reversible) (No1) | diphosphate [mitochondrial membrane] + CDP-diacylglycerol (1-16:0, 2-18:1) [mitochondrial membrane] + 3.1141e-05 prot_C5DEG2 [cytoplasm] => CTP [mitochondrial membrane] + H+ [mitochondrial membrane] + phosphatidate (1-16:0, 2-18:1) [mitochondrial membrane] | several | - | CDS1 [C5DEG2_LACTC] | -
CDP-diacylglycerol synthase (1-16:1, 2-18:1), mitochondrial membrane (No1) | CTP [mitochondrial membrane] + H+ [mitochondrial membrane] + phosphatidate (1-16:1, 2-18:1) [mitochondrial membrane] + 3.1141e-05 prot_C5DEG2 [cytoplasm] => diphosphate [mitochondrial membrane] + CDP-diacylglycerol (1-16:1, 2-18:1) [mitochondrial membrane] | several | - | CDS1 [C5DEG2_LACTC] | -
CDP-diacylglycerol synthase (1-16:1, 2-18:1), mitochondrial membrane (reversible) (No1) | diphosphate [mitochondrial membrane] + CDP-diacylglycerol (1-16:1, 2-18:1) [mitochondrial membrane] + 3.1141e-05 prot_C5DEG2 [cytoplasm] => CTP [mitochondrial membrane] + H+ [mitochondrial membrane] + phosphatidate (1-16:1, 2-18:1) [mitochondrial membrane] | several | - | CDS1 [C5DEG2_LACTC] | -

Subsystem: Glycerophospholipid metabolism